EMBL GEMs Cephaloticoccus primus CAG34: Transport, Outer Membrane
Organism: Cephaloticoccus primus CAG34
17 reactions and 16 genes.
The model file names no subsystems; reactions are grouped by the subsystem or pathway that their identifiers have in BiGG, VMH, KEGG or MetaCyc, so a group may be only a fragment of its pathway.

- 1,4-alpha-D-glucan [extracellular space] → 1,4-alpha-D-glucan [periplasm]. 1,4-alpha-D-glucan transport via diffusion (extracellular to periplasm) irreversible (EC 2.4.1.161), encoded by WP_082780760.1.
- 4-Hydroxybenzoate [extracellular space] ⇌ 4-Hydroxybenzoate [periplasm]. 4-Hydroxybenzoate transport (extracellular), encoded by WP_068630166.1.
- Arsenate [extracellular space] ⇌ Arsenate [periplasm]. Arsenate transporter (extracellular to periplasm), encoded by WP_068630166.1.
- Chromate [extracellular space] ⇌ Chromate [periplasm]. Cromate transport via diffusion (extracellular to periplasm), encoded by WP_068630166.1.
- Ferrichrome [extracellular space] + H+ [periplasm] → H+ [cytosol] + Ferrichrome [periplasm]. Ferrichrome transport via ton system (extracellular), encoded by (WP_068629779.1 and WP_068629800.1 and WP_068630202.1 and WP_082780847.1) or (WP_068629779.1 and WP_068629800.1 and WP_068630202.1 and WP_082781040.1) or (WP_068629779.1 and WP_068629800.1 and WP_068630202.1 and WP_082781071.1).
- Guanine [extracellular space] ⇌ Guanine [periplasm]. Guanine transport via diffusion (extracellular to periplasm), encoded by WP_068630166.1.
- 4-Hydroxyphenylacetate [extracellular space] ⇌ 4-Hydroxyphenylacetate [periplasm]. 4-hydroxyphenylacetate transport via diffusion (extracellular to periplasm), encoded by WP_068629968.1.
- KDO(2)-lipid IV(A) [periplasm] → KDO(2)-lipid IV(A) [extracellular space]. KDO(2)-lipid IV A transport via vector (periplasm to extracellular), no gene assigned.
- Maltose [extracellular space] → Maltose [periplasm]. MaltoseMaltotriose transport via diffusion (extracellular to periplasm) irreversible, encoded by WP_082780760.1.
- Maltotriose [extracellular space] → Maltotriose [periplasm]. Maltotriose transport via diffusion (extracellular to periplasm) irreversible, encoded by WP_082780760.1.
- Protoheme [periplasm] → Protoheme [extracellular space]. Protoheme transport irreversible out via diffusion (periplasm to extracellular), no gene assigned.
- H+ [periplasm] + Salmochelin-S4-Fe-III [extracellular space] → H+ [cytosol] + Salmochelin-S4-Fe-III [periplasm]. Salmochelin S4 Fe III transport via ton system extracellular, encoded by (WP_068628808.1 and WP_068629779.1 and WP_068629800.1 and WP_068630202.1) or (WP_068629779.1 and WP_068629800.1 and WP_068630202.1 and WP_068631466.1) or (WP_068629779.1 and WP_068629800.1 and WP_068630202.1 and WP_082780731.1).
- Toluene [extracellular space] ⇌ Toluene [periplasm]. Toluene  outer membrane porin transport, encoded by WP_068630166.1.
- Novobiocin [extracellular space] ⇌ Novobiocin [periplasm]. Novobiocin transport via diffusion (extracellular to periplasm), spontaneous (no gene).
- H+ [periplasm] + Novobiocin [periplasm] → H+ [cytosol] + Novobiocin [extracellular space]. Novobiocin transport via TolC system, encoded by (WP_068628774.1 and WP_068628775.1 and WP_068630368.1) or (WP_068628775.1 and WP_068630368.1 and WP_068631245.1).
- Rifampin [extracellular space] ⇌ Rifampin [periplasm]. Rifampin transport via diffusion (extracellular to periplasm), spontaneous (no gene).
- H+ [periplasm] + Rifampin [periplasm] → H+ [cytosol] + Rifampin [extracellular space]. Rifampin transport via TolC system, encoded by (WP_068628774.1 and WP_068628775.1 and WP_068630368.1) or (WP_068628775.1 and WP_068630368.1 and WP_068631245.1).